# RNA processing > pre-mRNA splicing > U2-type-intron-specific major spliceosome > U1 small nuclear ribonucleoprotein particle (snRNP)

Organism: Actinidia chinensis
Source: MapMan bin assignment (PLAZA 5.0)

RNA processing > pre-mRNA splicing > U2-type-intron-specific major spliceosome > U1 small nuclear ribonucleoprotein particle (snRNP) > protein factor (U1-70K) (1):
- Actinidia19177

RNA processing > pre-mRNA splicing > U2-type-intron-specific major spliceosome > U1 small nuclear ribonucleoprotein particle (snRNP) > protein factor (U1A) (2):
Actinidia26723, Actinidia21041

RNA processing > pre-mRNA splicing > U2-type-intron-specific major spliceosome > U1 small nuclear ribonucleoprotein particle (snRNP) > protein factor (U1C) (1):
- Actinidia00703

RNA processing > pre-mRNA splicing > U2-type-intron-specific major spliceosome > U1 small nuclear ribonucleoprotein particle (snRNP) > pre-mRNA splicing regulator (DDX5) (1):
Actinidia32142

RNA processing > pre-mRNA splicing > U2-type-intron-specific major spliceosome > U1 small nuclear ribonucleoprotein particle (snRNP) > accessory protein activities (11):
- Actinidia01706
- Actinidia02440
- Actinidia03266
- Actinidia04315
- Actinidia08168
- Actinidia10220
- Actinidia19493
- Actinidia23696
- Actinidia30129
- Actinidia31779
- Actinidia37548

Identifier: 16.2.1.1
Parent bin: RNA processing > pre-mRNA splicing > U2-type-intron-specific major spliceosome
Child terms with annotated genes: RNA processing > pre-mRNA splicing > U2-type-intron-specific major spliceosome > U1 small nuclear ribonucleoprotein particle (snRNP) > protein factor (U1-70K) (1); RNA processing > pre-mRNA splicing > U2-type-intron-specific major spliceosome > U1 small nuclear ribonucleoprotein particle (snRNP) > protein factor (U1A) (2); RNA processing > pre-mRNA splicing > U2-type-intron-specific major spliceosome > U1 small nuclear ribonucleoprotein particle (snRNP) > protein factor (U1C) (1); RNA processing > pre-mRNA splicing > U2-type-intron-specific major spliceosome > U1 small nuclear ribonucleoprotein particle (snRNP) > pre-mRNA splicing regulator (DDX5) (1); RNA processing > pre-mRNA splicing > U2-type-intron-specific major spliceosome > U1 small nuclear ribonucleoprotein particle (snRNP) > accessory protein activities (11)
